# Multi-process regulation > phosphatidylinositol and inositol phosphate system > biosynthesis > inositol phosphate kinase activities > inositol polyphosphate multikinase (IPK2)

Organism: Arabidopsis thaliana
Source: MapMan bin assignment (MapMan store resource 532)

Genes assigned to this bin (2):
- IPK2a (inositol polyphosphate kinase 2 alpha)
- IPK2BETA (inositol polyphosphate kinase 2 beta)

Identifier: 27.6.1.5.2
Parent bin: Multi-process regulation > phosphatidylinositol and inositol phosphate system > biosynthesis > inositol phosphate kinase activities
